Carbohydrate-active enzymes of one genome, by CAZy family (locus or protein name [GenBank protein]).
Glycoside Hydrolases (GH) in 23 proteins; GlycosylTransferases (GT) in 34 proteins; Polysaccharide Lyases (PL) in 1 proteins; Carbohydrate Esterases (CE) in 6 proteins; Carbohydrate-Binding Modules (CBM) in 9 proteins

GH1 (1): CLSPOx_06060 [AKJ89222.1]
GH4 (4): CLSPOx_01525 [AKJ88388.1]; CLSPOx_08290 (fragment) [AKJ89641.1]; CLSPOx_01585 [AKJ88399.1]; CLSPOx_17470 [AKJ91313.1]
GH13 (2): CLSPOx_08345 [AKJ89652.1]; CLSPOx_10035 [AKJ91684.1]
GH18 (2): CLSPOx_14545 [AKJ90786.1]; CLSPOx_03840 [AKJ88814.1]
GH18+CBM5+CBM5 (1): CLSPOx_05525 [AKJ89121.1]
GH23 (2): CLSPOx_17010 [AKJ91226.1]; CLSPOx_15520 [AKJ90969.1]
GH30 (1): CLSPOx_06050 [AKJ89220.1]
GH39 (1): CLSPOx_14295 [AKJ90741.1]
GH73 (2): CLSPOx_16050 [AKJ91067.1]; CLSPOx_08920 [AKJ89758.1]
GH113 (1): CLSPOx_06655 [AKJ89329.1]
GH170 (2): CLSPOx_06935 [AKJ89381.1]; CLSPOx_17440 [AKJ91307.1]
GHnc (1): CLSPOx_07240 [AKJ89439.1]
GT1 (1): CLSPOx_10365 [AKJ90030.1]
GT2 (9): CLSPOx_01645 [AKJ88411.1]; CLSPOx_13180 [AKJ90530.1]; CLSPOx_05370 [AKJ89093.1]; CLSPOx_13455 [AKJ90582.1]; CLSPOx_16140 [AKJ91084.1]; CLSPOx_09080 [AKJ89787.1]; CLSPOx_15995 [AKJ91057.1]; CLSPOx_06645 [AKJ89327.1]; CLSPOx_14030 [AKJ90690.1]
GT4 (8): CLSPOx_00665 [AKJ88229.1]; CLSPOx_15970 [AKJ91054.1]; CLSPOx_15990 [AKJ91056.1]; CLSPOx_08600 [AKJ89697.1]; CLSPOx_16015 [AKJ91061.1]; CLSPOx_00690 [AKJ88234.1]; CLSPOx_13840 [AKJ90654.1]; CLSPOx_18865 [AKJ91555.1]
GT4+GT2 (2): CLSPOx_14020 [AKJ90688.1]; CLSPOx_05390 [AKJ89097.1]
GT26 (2): CLSPOx_15950 [AKJ91050.1]; CLSPOx_13795 [AKJ91721.1]
GT28 (2): CLSPOx_00760 [AKJ88248.1]; CLSPOx_14185 [AKJ90719.1]
GT51 (1): CLSPOx_15895 [AKJ91039.1]
GT84+GH189+GH94 (1): CLSPOx_17325 [AKJ91286.1]
GT119 (3): CLSPOx_07515 [AKJ89492.1]; CLSPOx_15435 [AKJ90955.1]; CLSPOx_17715 [AKJ91352.1]
GT121 (2): CLSPOx_15975 [AKJ91055.1]; CLSPOx_16000 [AKJ91058.1]
GTnc (1): CLSPOx_13910 [AKJ90668.1]
PL12 (1): CLSPOx_13800 [AKJ90646.1]
CE4 (5): CLSPOx_15940 [AKJ91048.1]; CLSPOx_14390 [AKJ90758.1]; CLSPOx_14270 [AKJ90736.1]; CLSPOx_16335 [AKJ91115.1]; CLSPOx_01915 [AKJ88463.1]
CE9 (1): CLSPOx_14555 [AKJ90788.1]
CBM12 (1): CLSPOx_09865 [AKJ89936.1]
CBM20 (1): CLSPOx_06135 (fragment) [AKJ89235.1]
CBM50 (3): CLSPOx_00710 [AKJ88238.1]; CLSPOx_08845 [AKJ89744.1]; CLSPOx_07150 [AKJ89421.1]
CBM50+CBM50 (1): CLSPOx_06790 [AKJ89353.1]
CBM50+CBM50+CBM50 (1): CLSPOx_11795 [AKJ90288.1]
CBM50+CBM50+GH18 (1): CLSPOx_06205 [AKJ89248.1]

Together, these records describe Clostridium sporogenes DSM 795.